Reactions with no subsystem in Adiantum capillus-veneris
Subsystem of Model Exported from COBRA Toolbox (emilpaulitz/PCM), a genome-scale metabolic model of Adiantum capillus-veneris. It holds 70 reactions and 55 genes.

reaction | equation | compartment | EC | gene rule | PMID
glutathione:NAD+ oxidoreductase | Nicotinamide adenine dinucleotide + 2 Glutathione <=> Nicotinamide adenine dinucleotide - reduced + H+, proton + Glutathione disulfide | chloroplast | 1.8.1.7 | GR [GOP47_0029451] | -
GTP:pyruvate 2-O-phosphotransferase | Guanosine diphosphate + Phosphoenolpyruvate + H+, proton => Pyruvate + Guanosine triphosphate | chloroplast | 2.7.1.40 | (At1g32440 and At3g22960) or (At3g22960 and At5g52920) | -
pyruvate:[dihydrolipoyllysine-residue acetyltransferase]-lipoyllysine 2-oxidoreductase (decarboxylating, acceptor-acetylating) | Pyruvate + H+, proton + (R)-N6-lipoyl-L-lysyl-[protein] => CO2, carbon dioxide + (R)-N6-(S8-acetyldihydrolipoyl)-L-lysine residue | chloroplast | 1.2.4.1 | lcl_JABFUD020000002.1_prot_KAI5083268.1_808 | -
formate:NADP+ oxidoreductase | Nicotinamide adenine dinucleotide phosphate + Formate <=> Nicotinamide adenine dinucleotide phosphate - reduced + CO2, carbon dioxide | chloroplast | 1.17.1.10 | GRMZM2G085078_T01.CDS or GRMZM2G085078_T02.CDS | -
D-alanine:2-oxoglutarate aminotransferase | alpha-Ketoglutarate, 2-Oxoglutarate + H+, proton + D-Alanine <=> Pyruvate + D-Glutamate | chloroplast | 2.6.1.21 | At5g57850 | -
glutamate racemase | Glutamate + H+, proton <=> D-Glutamate | chloroplast | 5.1.1.3 | A0A9Q0BYR0 | -
CTP:pyruvate 2-O-phosphotransferase | Phosphoenolpyruvate + H+, proton + CDP => Pyruvate + Cytidine triphosphate | chloroplast | 2.7.1.40 | (At1g32440 and At3g22960) or (At3g22960 and At5g52920) | -
CTP:D-fructose-6-phosphate 1-phosphotransferase | Cytidine triphosphate + H+, proton + D-Fructose 6-phosphate => CDP + Fructose 1,6-bisphosphate | chloroplast | 2.7.1.11 | GOP47_0005622 or LOC147432555 [GOP47_0020723] or LOC147419441 [GOP47_0029279] | -
UTP:pyruvate 2-O-phosphotransferase | Uridine diphosphate + Phosphoenolpyruvate + H+, proton => Pyruvate + Uridine triphosphate | chloroplast | 2.7.1.40 | (At1g32440 and At3g22960) or (At3g22960 and At5g52920) | -
UTP:D-fructose-6-phosphate 1-phosphotransferase | Uridine triphosphate + H+, proton + D-Fructose 6-phosphate => Uridine diphosphate + Fructose 1,6-bisphosphate | chloroplast | 2.7.1.11 | GOP47_0005622 or LOC147432555 [GOP47_0020723] or LOC147419441 [GOP47_0029279] | -
ITP:pyruvate 2-O-phosphotransferase | Phosphoenolpyruvate + 2 H+, proton + IDP => Pyruvate + ITP | chloroplast | 2.7.1.40 | (At1g32440 and At3g22960) or (At3g22960 and At5g52920) | -
ITP:D-glucose 6-phosphotransferase | Glucose + ITP => D-Glucose 6-phosphate + IDP | chloroplast | 2.7.1.1 | LOC147456837 [GOP47_0004767] | -
ITP:D-fructose-6-phosphate 1-phosphotransferase | ITP + D-Fructose 6-phosphate => IDP + Fructose 1,6-bisphosphate | chloroplast | 2.7.1.11 | GOP47_0005622 or LOC147432555 [GOP47_0020723] or LOC147419441 [GOP47_0029279] | -
dATP:pyruvate 2-O-phosphotransferase | Phosphoenolpyruvate + H+, proton + dADP => Pyruvate + dATP | chloroplast | 2.7.1.40 | (At1g32440 and At3g22960) or (At3g22960 and At5g52920) | -
dATP:D-glucose 6-phosphotransferase | Glucose + H+, proton + dATP => D-Glucose 6-phosphate + dADP | chloroplast | 2.7.1.1 | LOC147456837 [GOP47_0004767] | -
5,10-Methenyltetrahydrofolate 5-hydrolase (decyclizing) | H2O, water + 5,10-Methenyltetrahydrofolate <=> H+, proton + 10-Formyltetrahydrofolate | chloroplast | 3.5.4.9 | - | -
beta-D-Glucose 6-phosphate ketol-isomerase | 2 H+, proton + beta-D-glucose 6-phosphate <=> D-Fructose 6-phosphate | chloroplast | 5.3.1.9 | LOC147445166 [GOP47_0013977] or lcl_JABFUD020000005.1_prot_KAI5079828.1_799 | -
L-glutamate:ferredoxin oxidoreductase (deaminating) | Ammonia + alpha-Ketoglutarate, 2-Oxoglutarate + 2 H+, proton + 2 Reduced ferredoxin => H2O, water + Glutamate + 2 Oxidized ferredoxin | chloroplast | 1.4.7.1 | GLT1 [GOP47_0015826] | -
adenosine-3',5'-bisphosphate 3'-phosphohydrolase | H2O, water + Adenosine 3',5'-bisphosphate => Orthophosphate + Adenosine 5-monophosphate | chloroplast | 3.1.3.7, 3.1.3.97 | - | -
AMP,sulfite:thioredoxin-disulfide oxidoreductase (adenosine-5'-phosphosulfate-forming) | Adenosine 5-monophosphate + 2 H+, proton + Sulfite + Thioredoxin disulfide => Adenosine 5-phosphosulfate + Thioredoxin | chloroplast | 1.8.4.10 | A0A1S3AZP0 | -
O3-acetyl-L-serine:thiosulfate 2-amino-2-carboxyethyltransferase (reducing, L-cysteine-forming); | O-Acetyl-L-serine + Thiosulfate + Thioredoxin <=> Acetate + 2 H+, proton + Sulfite + Cysteine + Thioredoxin disulfide | chloroplast | 2.5.1.47 | At2g43750 | -
tRNA (N6-dimethylallyladenosine):sulfur-donor,S-adenosyl-L-methionine C2-methylthiotransferase | Nicotinamide adenine dinucleotide phosphate - reduced + 2 S-Adenosylmethionine + tRNA containing 6-isopentenyladenosine + Sulfur donor <=> Nicotinamide adenine dinucleotide phosphate + Adenosylhomocysteine + L-Methionine + H+, proton + 5'-Deoxyadenosine + 2-Methylthio-N6-dimethylallyladenine in tRNA | chloroplast | 2.8.4.3 | LOC147430172 [GOP47_0022915] | -
R10646 | Nicotinamide adenine dinucleotide phosphate - reduced + S-Adenosylmethionine + tRNA containing 6-isopentenyladenosine + Sulfur donor <=> Nicotinamide adenine dinucleotide phosphate + L-Methionine + 5'-Deoxyadenosine + 2-Thio-N6-dimethylallyladenine in tRNA | chloroplast | 2.8.4.3 | LOC147430172 [GOP47_0022915] | -
R10647 | S-Adenosylmethionine + 2-Thio-N6-dimethylallyladenine in tRNA <=> Adenosylhomocysteine + H+, proton + 2-Methylthio-N6-dimethylallyladenine in tRNA | chloroplast | 2.8.4.3 | LOC147430172 [GOP47_0022915] | -
adomet-dependent methyltransferase | S-Adenosylmethionine + Tetrahydropteroyltri-L-glutamate <=> Adenosylhomocysteine + H+, proton + 5-Methyltetrahydropteroyltri-L-glutamate | chloroplast | 2.1.1.- | - | -
dGTP:pyruvate 2-O-phosphotransferase | Phosphoenolpyruvate + 2 H+, proton + dGDP => Pyruvate + dGTP | chloroplast | 2.7.1.40 | (At1g32440 and At3g22960) or (At3g22960 and At5g52920) | -
ATP:adenylylsulfate 3'-phosphotransferase | Adenosine 5-triphosphate + H+, proton + Adenylyl selenate => Adenosine 5-diphosphate + 3'-Phosphoadenylyl selenate | chloroplast | 2.7.1.25 | At2g14750 or At5g67520 or At4g39940 | -
ADP-glucose:D-fructose 2-alpha-D-glucosyltransferase | Adenosine 5-diphosphate + H+, proton + Sucrose <=> ADP-Glucose + D-Fructose | chloroplast | 2.4.1.13 | At5g49190 | -
ADP:D-ribose-5-phosphate adenylyltransferase | Adenosine 5-diphosphate + 3 H+, proton + D-Ribose 5-phosphate => Orthophosphate + ADP-ribose | chloroplast | 2.7.7.35 | unknown gene | -
rxn11637 | Nicotinamide adenine dinucleotide phosphate - reduced + 3'-Phosphoadenylyl selenate => Nicotinamide adenine dinucleotide phosphate + 5 H+, proton + Selenite + Adenosine 3',5'-bisphosphate | chloroplast | - | unknown gene | -
NADPH:oxidized-thioredoxin oxidoreductase | Nicotinamide adenine dinucleotide phosphate - reduced + H+, proton + Thioredoxin disulfide => Nicotinamide adenine dinucleotide phosphate + Thioredoxin | chloroplast | 1.8.1.9 | At2g41680 | -
R12690 | [Protein]-S-sulfanyl-L-cysteine + Thioredoxin => H+, proton + Hydrosulfide + [Protein]-L-cysteine + Thioredoxin disulfide | chloroplast | 2.8.1.2 | - | -
R11227 | O2, oxygen + 2 H+, proton + 2 Reduced ferredoxin + Pheophorbide a => H2O, water + 2 Oxidized ferredoxin + Epoxypheophorbide a | chloroplast | 1.14.15.17 | At3g44880 | -
L-histidinol:NAD+ oxidoreductase | H2O, water + 2 Nicotinamide adenine dinucleotide + L-histidinol => 2 Nicotinamide adenine dinucleotide - reduced + 2 H+, proton + L-Histidine | chloroplast | 1.1.1.23 | At5g63890 | -
ferredoxin:thioredoxin disulfide oxidoreductase | 2 H+, proton + 2 Reduced ferredoxin + Thioredoxin disulfide => 2 Oxidized ferredoxin + Thioredoxin | chloroplast | 1.8.7.2 | At2g04700 | -
magnesium-protoporphyrin-IX 13-monomethyl ester,NADPH:oxygen oxidoreductase (hydroxylating) | 3 Nicotinamide adenine dinucleotide phosphate - reduced + 3 O2, oxygen + 2 H+, proton + Magnesium protoporphyrin monomethyl ester => 5 H2O, water + 3 Nicotinamide adenine dinucleotide phosphate + Divinylprotochlorophyllide | chloroplast | 1.14.13.81 | At3g56940 | -
rxn03005 | H2O, water + 5,10-Methenyltetrahydrofolate + 5-phosphoribosylglycineamide => 2 H+, proton + 5,6,7,8-Tetrahydrofolate + 5-phosphoribosyl-formylglycinamide | chloroplast | 2.1.2.2 | At1g31220 | -
NADH:quinone oxidoreductase | Nicotinamide adenine dinucleotide - reduced + H+, proton + Quinone => Nicotinamide adenine dinucleotide + Hydroquinone | chloroplast | 1.6.5.2, 1.6.5.9 | - | -
Alternative NAD(P)H-ubiquinone oxidoreductase | O2, oxygen + 2 Hydroquinone => 2 H2O, water + 2 Quinone | chloroplast | - | At4g22260 | -
sucrose alpha-glucohydrolase | H2O, water + Sucrose => alpha-D-Glucose + D-Fructose | chloroplast | 3.2.1.20, 3.2.1.26, 3.2.1.48 | At5g22510 | -
cyanoglycoside glucohydrolase | H2O, water + Cyanoglycoside => Glucose + Cyanohydrin | chloroplast | 3.2.1.21 | Q41761 or P49235 | -
UDPglucose:(S)-4-hydroxymandelonitrile beta-D-glucosyltransferase | UDP-Glucose + Cyanohydrin => Uridine diphosphate + H+, proton + Cyanoglycoside | chloroplast | 2.4.1.178, 2.4.1.63, 2.4.1.85 | - | -
NADPH:quinone oxidoreductase | Nicotinamide adenine dinucleotide phosphate - reduced + H+, proton + Quinone => Nicotinamide adenine dinucleotide phosphate + Hydroquinone | chloroplast | 1.6.5.10, 1.6.5.2 | - | -
dimethylallyl-diphosphate:isopentenyl-diphosphate dimethylallylcistransferase | 3 H+, proton + [PR0101] Isopentenyl_diphosphate + Dimethylallyl_diphosphate => Diphosphate, Pyrophosphate + Neryl diphosphate | chloroplast | 2.5.1.142, 2.5.1.28, 2.5.1.92 | C1K5M2 | -
rxn12008 | Diphosphate, Pyrophosphate + all-trans-Octaprenyl diphosphate => [PR0101] Isopentenyl_diphosphate + all-trans-Heptaprenyl diphosphate | chloroplast | 2.5.1.- | At4g36810 or At1g78510 or At3g14530 or At2g18620 or At3g29430 or At3g14550 or At1g22940 or At3g14510 or At3g32040 | -
(E)-octaprenyl-diphosphate:isopentenyl-diphosphate octaprenyltranstransferase | [PR0101] Isopentenyl_diphosphate + all-trans-Octaprenyl diphosphate => Diphosphate, Pyrophosphate + all-trans-Nonaprenyl diphosphate | chloroplast | 2.5.1.- | At4g36810 or At1g78510 or At3g14530 or At2g18620 or At3g29430 or At3g14550 or At1g22940 or At3g14510 or At3g32040 | -
R12638 | [PR0101] Isopentenyl_diphosphate + Neryl diphosphate <=> Diphosphate, Pyrophosphate + 2-cis,6-cis-Farnesyl diphosphate | chloroplast | 2.5.1.142, 2.5.1.92 | K7WQ45 | -
R12639 | [PR0101] Isopentenyl_diphosphate + 2-cis,6-cis-Farnesyl diphosphate <=> Diphosphate, Pyrophosphate + Nerylneryl diphosphate | chloroplast | 2.5.1.142 | K7WQ45 | -
PPTT | [PR0101] Isopentenyl_diphosphate + all-trans-Pentaprenyl diphosphate => Diphosphate, Pyrophosphate + all-trans-Hexaprenyl diphosphate | chloroplast | 2.5.1.- | At4g36810 or At1g78510 or At3g14530 or At2g18620 or At3g29430 or At3g14550 or At1g22940 or At3g14510 or At3g32040 | -
trans-hexaprenyltranstransferase | [PR0101] Isopentenyl_diphosphate + all-trans-Hexaprenyl diphosphate => Diphosphate, Pyrophosphate + all-trans-Heptaprenyl diphosphate | chloroplast | 2.5.1.- | At4g36810 or At1g78510 or At3g14530 or At2g18620 or At3g29430 or At3g14550 or At1g22940 or At3g14510 or At3g32040 | -
(E)-heptaprenyl-diphosphate:isopentenyl-diphosphate heptaprenyltranstransferase | [PR0101] Isopentenyl_diphosphate + all-trans-Heptaprenyl diphosphate => Diphosphate, Pyrophosphate + all-trans-Octaprenyl diphosphate | chloroplast | - | At4g36810 or At1g78510 or At3g14530 or At2g18620 or At3g29430 or At3g14550 or At1g22940 or At3g14510 or At3g32040 | -
L-glutamine:phenylpyruvate aminotransferase | Glutamine + H+, proton + Phenylpyruvate <=> Phenylalanine + 2-Oxoglutaramate | chloroplast | 2.6.1.64 | unknown gene | -
FADH2:NAD+ oxidoreductase | Nicotinamide adenine dinucleotide + FADH2 <=> Nicotinamide adenine dinucleotide - reduced + H+, proton + FAD; Flavin adenine dinucleotide | chloroplast | 1.5.1.36, 1.5.1.37, 1.5.1.45 | unknown gene | -
spontaneous NADH damaging; MNXR117736 | H2O, water + Nicotinamide adenine dinucleotide - reduced + 2 H+, proton => (6S)-6beta-Hydroxy-1,4,5,6-tetrahydronicotinamide-adenine dinucleotide | chloroplast | - | - | -
guanosine 3'-diphosphate 5'-triphosphate 5'-phosphohydrolase | H2O, water + Guanosine 3'-diphosphate 5'-triphosphate <=> Orthophosphate + H+, proton + Guanosine 3',5'-bis(diphosphate) | chloroplast | 3.6.1.11, 3.6.1.40 | - | -
D-alanine:oxygen oxidoreductase (deaminating) | H2O, water + O2, oxygen + D-Alanine => Ammonia + Pyruvate + Hydrogen peroxide | chloroplast | 1.4.3.19, 1.4.3.3 | GRMZM2G025977_T02.CDS or GRMZM2G025977_T03.CDS or GRMZM2G025977_T01.CDS | -
spontaneous NADPH damaging; MNXR159750 | H2O, water + Nicotinamide adenine dinucleotide phosphate - reduced => (6S)-6beta-Hydroxy-1,4,5,6-tetrahydronicotinamide-adenine dinucleotide phosphate | chloroplast | - | - | -
R12689 | Mercaptopyruvate + [Protein]-L-cysteine => Pyruvate + H+, proton + [Protein]-S-sulfanyl-L-cysteine | chloroplast | 2.8.1.2 | - | -
5,10-methylenetetrahydrofolate:NADP+ oxidoreductase | Nicotinamide adenine dinucleotide phosphate + 5,10-Methylenetetrahydrofolate <=> Nicotinamide adenine dinucleotide phosphate - reduced + 5,10-Methenyltetrahydrofolate | chloroplast | 1.5.1.5 | - | -
ATP:Sedoheptulose 7-phosphate 1-phosphotransferase | Adenosine 5-triphosphate + Sedoheptulose 7-phosphate => Adenosine 5-diphosphate + H+, proton + Sedoheptulose 1,7-bisphosphate | chloroplast | 2.7.1.11 | GOP47_0005622 or LOC147432555 [GOP47_0020723] or LOC147419441 [GOP47_0029279] | -
dihydrosanguinarine:NAD+ oxidoreductase | Nicotinamide adenine dinucleotide + Dihydrosanguinarine <=> Nicotinamide adenine dinucleotide - reduced + Sanguinarine | chloroplast | 1.3.1.107 | LOC147424661 [GOP47_0025455] | -
dihydrosanguinarine:NADP+ oxidoreductase | Nicotinamide adenine dinucleotide phosphate + Dihydrosanguinarine <=> Nicotinamide adenine dinucleotide phosphate - reduced + Sanguinarine | chloroplast | 1.3.1.107 | LOC147424661 [GOP47_0025455] | -
dihydrochelirubine:NAD+ oxidoreductase | Nicotinamide adenine dinucleotide + Dihydrochelirubine <=> Nicotinamide adenine dinucleotide - reduced + Chelirubine | chloroplast | 1.3.1.107 | LOC147424661 [GOP47_0025455] | -
dihydrochelirubine:NADP+ oxidoreductase | Nicotinamide adenine dinucleotide phosphate + Dihydrochelirubine <=> Nicotinamide adenine dinucleotide phosphate - reduced + Chelirubine | chloroplast | 1.3.1.107 | LOC147424661 [GOP47_0025455] | -
geranylgeranyl-diphosphate:geranylgeranyl-diphosphate geranylgeranyltransferase | 2 Geranylgeranyl_diphosphate => 2 Diphosphate, Pyrophosphate + all-trans-Phytoene | chloroplast | 2.5.1.32 | At5g17230 | -
violaxanthin:ascorbate oxidoreductase | 2 Ascorbate + Violaxanthin => 2 H2O, water + 2 Dehydroascorbate + Zeaxanthin | chloroplast | 1.23.5.1 | At1g08550 | -
Fe2+:NAD+ oxidoreductase; | Nicotinamide adenine dinucleotide - reduced + 2 Fe3+ => Nicotinamide adenine dinucleotide + H+, proton + 2 Fe2+ | chloroplast | 1.16.1.7 | At5g49740 | -
R07510 | 15-cis-Phytoene + 2 Plastoquinone-9 => 9,9'-dicis-zeta-Carotene + 2 Plastoquinol-9 | chloroplast | 1.14.99.- | At4g19170 or At3g63520 | -
valine:(S)-3-methyl-2-oxopentanoate aminotransferase | L-Valine + (S)-3-Methyl-2-oxopentanoic acid => H+, proton + 3-Methyl-2-oxobutanoate + L-Isoleucine | chloroplast | 2.6.1.32 | unknown gene | -
2-acetolactate methylmutase | 2-Acetolactate => 3-Hydroxy-3-methyl-2-oxobutanoic acid | chloroplast | 5.4.99.3 | GRMZM2G004382_T02.CDS or GRMZM2G004382_T01.CDS | -

Genes: GR, At1g32440, At3g22960, At5g52920, LOC147456837, GOP47_0005622, LOC147432555, LOC147419441, lcl_JABFUD020000002.1_prot_KAI5083268.1_808, LOC147445166, lcl_JABFUD020000005.1_prot_KAI5079828.1_799, GLT1, LOC147430172, LOC147424661, At5g63890, At1g31220, At2g14750, At5g67520, At4g39940, At4g36810, At1g78510, At3g14530, At2g18620, At3g29430, At3g14550, At1g22940, At3g14510, At3g32040, At5g17230, At5g22510, At1g08550, At5g57850, At2g41680, At3g44880, At2g04700, At3g56940, At5g49740, At2g43750, At4g19170, At3g63520, Q41761, P49235, At5g49190, A0A1S3AZP0, C1K5M2, GRMZM2G085078_T01.CDS, GRMZM2G085078_T02.CDS, GRMZM2G025977_T02.CDS, GRMZM2G025977_T03.CDS, GRMZM2G025977_T01.CDS, GRMZM2G004382_T02.CDS, GRMZM2G004382_T01.CDS, A0A9Q0BYR0, K7WQ45, At4g22260